IMP biosynthesis via salvage pathway in Desulfosarcina alkanivorans

Class: Purine metabolism. Proteins placed by automatic annotation (unreviewed entries).

Sub-pathway: IMP from hypoxanthine
Step 1 of 1: hypoxanthine phosphoribosyltransferase (EC 2.4.2.8). Genes: DSCA_60600 (A0A5K7YUY8)
  GMP + diphosphate = guanine + 5-phospho-alpha-D-ribose 1-diphosphate [RHEA:25424]
  IMP + diphosphate = hypoxanthine + 5-phospho-alpha-D-ribose 1-diphosphate [RHEA:17973]
